Propanoate degradation in Thermomonas carbonis

Class: Organic acid metabolism. Proteins placed by automatic annotation (unreviewed entries).

Member: aconitate hydratase (EC 4.2.1.3); 2-methylisocitrate dehydratase (EC 4.2.1.99). Genes: acnB (H9L16_13045, A0A7G9SP07)
  citrate = D-threo-isocitrate [RHEA:10336]
  (2S,3R)-3-hydroxybutane-1,2,3-tricarboxylate = 2-methyl-cis-aconitate + H2O [RHEA:17941]
Member: methylisocitrate lyase (EC 4.1.3.30). Genes: prpB (H9L16_09335, A0A7G9SM57)
  (2S,3R)-3-hydroxybutane-1,2,3-tricarboxylate = pyruvate + succinate [RHEA:16809]
